Organism: Pedobacter nutrimenti. Proteins placed by automatic annotation (unreviewed entries).

Sub-pathway: L-homocysteine from O-succinyl-L-homoserine
Step 1 of 1. Genes: metZ (B0O44_111115, A0A318UAX3)
  O-succinyl-L-homoserine + hydrogen sulfide = L-homocysteine + succinate [RHEA:27826]

Sub-pathway: L-homoserine from L-aspartate
Step 1 of 3: aspartate kinase (EC 2.7.2.4). Genes: B0O44_10595 (A0A318UAW8), B0O44_105322 (A0A318UFN8)
  L-aspartate + ATP = 4-phospho-L-aspartate + ADP [RHEA:23776]
Step 1 of 3: aspartate kinase (EC 2.7.2.4); homoserine dehydrogenase (EC 1.1.1.3). Genes: B0O44_109173 (A0A318U7U8)
  L-aspartate + ATP = 4-phospho-L-aspartate + ADP [RHEA:23776]
  L-homoserine + NAD(+) = L-aspartate 4-semialdehyde + NADH + H(+) [RHEA:15757]
  L-homoserine + NADP(+) = L-aspartate 4-semialdehyde + NADPH + H(+) [RHEA:15761]
Step 2 of 3: aspartate-semialdehyde dehydrogenase (EC 1.2.1.11). Genes: asd (B0O44_10939, A0A318UBU1)
  L-aspartate 4-semialdehyde + phosphate + NADP(+) = 4-phospho-L-aspartate + NADPH + H(+) [RHEA:24284]
Step 3 of 3: homoserine dehydrogenase (EC 1.1.1.3). Genes: B0O44_101253 (A0A318UMN0)
  L-homoserine + NADP(+) = L-aspartate 4-semialdehyde + NADPH + H(+) [RHEA:15761]

Sub-pathway: L-methionine from L-homocysteine (MetE route)
Step 1 of 1: 5-methyltetrahydropteroyltriglutamate--homocysteine S-methyltransferase (EC 2.1.1.14). Genes: metE (B0O44_103568, A0A318UTZ7)
  5-methyltetrahydropteroyltri-L-glutamate + L-homocysteine = tetrahydropteroyltri-L-glutamate + L-methionine [RHEA:21196]

Sub-pathway: L-methionine from L-homocysteine (MetH route)
Step 1 of 1: methionine synthase (EC 2.1.1.13). Genes: B0O44_109168 (A0A318ULV6)
  (6S)-5-methyl-5,6,7,8-tetrahydrofolate + L-homocysteine = (6S)-5,6,7,8-tetrahydrofolate + L-methionine [RHEA:11172]

Sub-pathway: O-acetyl-L-homoserine from L-homoserine
Step 1 of 1: homoserine O-acetyltransferase (EC 2.3.1.31). Genes: metXA (B0O44_101254, A0A318ULL3)
  L-homoserine + acetyl-CoA = O-acetyl-L-homoserine + CoA [RHEA:13701]

Pathway: L-methionine biosynthesis via de novo pathway (amino-acid biosynthesis) in Pedobacter nutrimenti.
